Organism: Gelatoporia subvermispora B. Proteins placed by automatic annotation (unreviewed entries).

Other members. Genes: CERSUDRAFT_117547 (M2PDX5), CERSUDRAFT_116559 (M2R8M2)

Pathway: L-phenylalanine degradation (amino-acid degradation) in Gelatoporia subvermispora B.
